Organism: Alkalibacter saccharofermentans DSM 14828. Proteins placed by automatic annotation (unreviewed entries).

Sub-pathway: alpha-ribazole from 5,6-dimethylbenzimidazole
Step 1 of 2: nicotinate-nucleotide--dimethylbenzimidazole phosphoribosyltransferase (EC 2.4.2.21). Genes: cobT (SAMN02746064_01480, A0A1M4XD65)
  5,6-dimethylbenzimidazole + nicotinate beta-D-ribonucleotide = alpha-ribazole 5'-phosphate + nicotinate + H(+) [RHEA:11196]

Pathway: alpha-ribazole biosynthesis (nucleoside biosynthesis) in Alkalibacter saccharofermentans DSM 14828.
